Hippo-Merlin signaling dysregulation
Organism: Danio rerio. WikiPathways WP4541.
This pathway was inferred from Homo sapiens pathway WP4541.gpml (WP4541_r128259) with a 85.0% conversion rate.
Classified as: Hippo signaling pathway; disease pathway; altered Hippo signaling pathway; signaling pathway

The Hippo-Merlin(NF2) signaling pathway can become dysregulated at many points as observed in malignant mesothelioma cells. Extracellular signals via cadherin, CD44, integrin or RTKs, as well as various signaling pathway components, can affect NF2 tumor suppression. Direct alteration of merlin and LATS1/2 can also result in underphosphorylated (activated) YAP1(YY1AP1)/TAZ transcriptional coactivators, leading to the induction of pro-oncogene expression.
This pathway was created based on figure 1 from Sekido et al. Phosphorylation sites were added based on information from PhosphoSitePlus, www.phosphosite.org.

How the pathway is wired (the order is not curated; it follows the arrows of the diagram):
1. (fgfr2, kdr, insrb, fgfr3, igf1rb, kitb, fgfr1a, EPHA2, LO018309.1 (LOC571431), csf1ra, FGFR4, flt1, flt4, ngfrb, met, pdgfra, pdgfrb, tek, FLT3, ntrk1, ntrk2b) -| nf2a {P at Ser518}
2. nf2a {P at Ser518} -| ptk2ab
3. nf2a {P at Ser518} -| lin28b
4. nf2a {P at Ser518} -> stk3:mst1 {P at Thr183}:sav1 complex
5. nf2a {P at Ser518} -> nf2a [nucleus] (dashed line)
6. lin28b -| dre-let-7h
7. dre-let-7h -| (mycb, nras, hrasb, kras)
8. stk3:mst1 {P at Thr183}:sav1 complex -> lats2 {P at Thr1041}:lats1 {P at Thr1079} complex
9. lats2 {P at Thr1041}:lats1 {P at Thr1079} complex -| yap1 {P at Thr83, P at Tyr407, P at Ser127}:wwtr1 {P at Ser89} complex
10. yap1 {P at Thr83, P at Tyr407, P at Ser127}:wwtr1 {P at Ser89} complex -> yap1:wwtr1 complex (dashed line)
11. yap1 {P at Thr83, P at Tyr407, P at Ser127}:wwtr1 {P at Ser89} complex binds (tead1b, TEAD2, tead3a, TEAD4) (inhibited by vgll4b [nucleus])
12. yap1 {P at Thr83, P at Tyr407, P at Ser127}:wwtr1 {P at Ser89} complex drives transcription or translation of (ccnd1, PLCB4 (plcb4a), ccn2a, foxm1)
13. nf2a [nucleus] -| CABZ01113599.1:cul4a:ddb1:rbx1 complex
14. CABZ01113599.1:cul4a:ddb1:rbx1 complex -| lats2:lats1 {Ub} complex
15. lats2:lats1 {Ub} complex -| yap1 {P at Thr83, P at Tyr407, P at Ser127}:wwtr1 {P at Ser89} complex
16. (itga1, itga2.1, itga3a, itga4, itga5, itga6a, CABZ01072242.1 (itga7), itga8, itga9, itga10, itga11a, ITGAD, itgae.1, ITGAL, ITGAM, itgav, itga2b, itgam (itgam.2), CABZ01058721.1 (ITGB1), itgb2, itgb3a, itgb4, itgb5, itgb6, itgb7, itgb8) binds ptk2ab
17. (si:dkey-30c15.12, LO017650.1 (cdh10b), cdh11, CDH12, cdh13, cdh15, CDH16, cdh17, cdh18a, CDH19, cdh2, CDH20, cdh22, cdh24a, cdh29 (LOC568392), cdh4, CDH5, cdh6, cdh7b (LOC100329245), CDH8, CDH9) binds (ctnnb2, ctnna1)
18. (ctnnb2, ctnna1) -> nf2a {P at Ser518}
19. cd44b <-> nf2a {P at Ser518} (dashed line)
20. nf2a RNA -> nf2a {P at Ser518} (inhibited by microRNA; dashed line)
21. amot <-> nf2a {P at Ser518} (dashed line)
22. (prkacba, prkg3, prkar1ab, prkar2ab, PRKAR2B, prkar1b, pak7 (pak5), PAK3, pak6a, pak4, pak1, pak2b) -| nf2a {P at Ser518}
23. ppp1r14ab -| ppp1r12a:PPP1CA (ppp1cc):ppp1cb:PPP1CC complex
24. ppp1r12a:PPP1CA (ppp1cc):ppp1cb:PPP1CC complex -> nf2a {P at Ser518}
25. CXCL10 -> lats2 {P at Thr1041}:lats1 {P at Thr1079} complex
26. ajuba -> lats2 {P at Thr1041}:lats1 {P at Thr1079} complex

Members (108): si:dkey-30c15.12, cdh10b, cdh11, cdh13, cdh15, cdh16, cdh17, cdh18a, cdh19, cdh2, cdh22, cdh24a, LOC568392, cdh4, cdh5, cdh6, LOC100329245, cdh8, prkacba, prkg3, prkar1ab, prkar2ab, prkar2b, itga1, itga2.1, itga3a, itga4, itga5, itga6a, itga7, itga8, itga9, itga10, itga11a, itgae.1, itgav, itga2b, itgam.2, ITGB1, itgb2, itgb3a, itgb4, itgb5, itgb6, itgb7, itgb8, prkar1b, lats2, stk3, lats1, nf2a, mst1, tead1b, yap1, wwtr1, tead3a, tead4, fgfr2, kdr, insrb, fgfr3, igf1rb, kitb, fgfr1a, LOC571431, csf1ra, fgfr4, flt1, flt4, ngfrb, met, pdgfra, pdgfrb, tek, flt3, ntrk1, ntrk2b, cd44b, pak5, sav1, pak6, ppp1r14ab, ctnnb2, ccnd1, mycb, ptk2ab, plcb4a, amot, lin28b, pak4, ccn2a, vgll4b, nras, hrasb, ppp1r12a, foxm1, pak1, ajuba, pak2b, kras, ctnna1, dre-let-7h, ppp1cc, ppp1cb, CABZ01113599.1, cul4a, ddb1, rbx1

Diagram labels: Integrin; Cadherin; RTK; PKA; PAK; Degradation; Cytoplasmic retention; Nucleus; Pro-oncogenic genes
Notes on components:
- pak7 (pak5): PAK,PKAMerlin
- PAK3: PAK,PKAMerlin
- pak6a: PAK,PKAMerlin
- pak4: PAK,PKAMerlin
- pak1: PAK,PKAMerlin
- pak2b: PAK,PKAMerlin
References:
- Sekido Y (2018) Targeting the Hippo Pathway Is a New Potential Therapeutic Modality for Malignant Mesothelioma. Cancers (Basel). PMID 29565815